Organism: Ktedonospora formicarum. Proteins placed by automatic annotation (unreviewed entries).

Sub-pathway: UDP from UMP (UMPK route)
Step 1 of 1: UMP kinase (EC 2.7.4.22). Genes: pyrH (KSX_12590, A0A8J3HW42)
  UMP + ATP = UDP + ADP [RHEA:24400]

Sub-pathway: CTP from UDP
Step 2 of 2: CTP synthase (glutamine hydrolyzing) (EC 6.3.4.2). Genes: KSX_76640 (A0A8J3I8P6), KSX_23210 (A0A8J3MS19)
  UTP + L-glutamine + ATP + H2O = CTP + L-glutamate + ADP + phosphate + 2 H(+) [RHEA:26426]
Step 2 of 2: CTP synthase (glutamine hydrolyzing) (EC 6.3.4.2). Genes: pyrG (KSX_17510, A0A8J3MRF8)
  UTP + L-glutamine + ATP + H2O = CTP + L-glutamate + ADP + phosphate + 2 H(+) [RHEA:26426]
  L-glutamine + H2O = L-glutamate + NH4(+) [RHEA:15889]
  UTP + NH4(+) + ATP = CTP + ADP + phosphate + 2 H(+) [RHEA:16597]

Pathway: CTP biosynthesis via de novo pathway (pyrimidine metabolism) in Ktedonospora formicarum.
